Organism: Ectothiorhodospira BSL-9, genome GCF_001632845.1 (Gammaproteobacteria); 8 of 9 orthologous groups of one pathway present.

- FolE, GTP cyclohydrolase I (COG0302; EC 3.5.4.16): ECTOBSL9_RS00580 (WP_238625057.1, 187 aa)
  GTP + H2O = 7,8-dihydroneopterin 3'-triphosphate + formate + H(+)
- FolE2, GTP cyclohydrolase II (COG1469; EC 3.5.4.16): ECTOBSL9_RS08325 (WP_063464653.1, 278 aa)
  GTP + H2O = 7,8-dihydroneopterin 3'-triphosphate + formate + H(+)
- NIF3, GTP cyclohydrolase II (COG0327; EC 3.5.4.16): ECTOBSL9_RS02145 (WP_063463673.1, 249 aa)
  GTP + H2O = 7,8-dihydroneopterin 3'-triphosphate + formate + H(+)
- FolB, Dihydroneopterin aldolase (COG1539; EC 4.1.2.25): ECTOBSL9_RS01820 (WP_063463621.1, 118 aa)
  7,8-dihydroneopterin = 6-hydroxymethyl-7,8-dihydropterin + glycolaldehyde
- FolK, 7,8-dihydro-6-hydroxymethylpterin-pyrophosphokinase (COG0801; EC 2.7.6.3): ECTOBSL9_RS01815 (WP_063463620.1, 171 aa), ECTOBSL9_RS09495 (WP_063464834.1, 163 aa)
  6-hydroxymethyl-7,8-dihydropterin + ATP = (7,8-dihydropterin-6-yl)methyl diphosphate + AMP + H(+)
- FolP, Dihydropteroate synthase (COG0294; EC 2.5.1.15): ECTOBSL9_RS00795 (WP_240481019.1, 289 aa)
  (7,8-dihydropterin-6-yl)methyl diphosphate + 4-aminobenzoate = 7,8-dihydropteroate + diphosphate
- FolC, Folylpolyglutamate synthase/Dihydrofolate synthase (COG0285; EC 6.3.2.12;EC 6.3.2.17): ECTOBSL9_RS10370 (WP_063464982.1, 437 aa)
  7,8-dihydropteroate + L-glutamate + ATP = 7,8-dihydrofolate + ADP + phosphate + H(+); (6S)-5,6,7,8-tetrahydrofolyl-(gamma-L-Glu)(n) + L-glutamate + ATP = (6S)-5,6,7,8-tetrahydrofolyl-(gamma-L-Glu)(n+1) + ADP + phosphate + H(+)
- FolA, Dihydrofolate reductase (COG0262; EC 1.5.1.3): ECTOBSL9_RS09360 (WP_063464814.1, 170 aa)
  (6S)-5,6,7,8-tetrahydrofolate + NADP(+) = 7,8-dihydrofolate + NADPH + H(+)
Not found in this genome: PhoA (COG1785)

Pathway or system: Folate biosynthesis.
